Protein lipoylation via exogenous pathway in Bipolaricaulis sanaerobius (SeqCode)

Class: Protein modification. Proteins placed by automatic annotation (unreviewed entries).

Other members. Genes: BARAN1_0258 (A0A2X3K5J2)
